Cornified envelope formation - Athene cunicularia (burrowing owl)
KEGG pathway acun04382
Organism: Athene cunicularia (burrowing owl) (Eukaryotes > Animals > Birds > Strigiformes)
Genes are placed on KEGG's reference pathway by orthology. The organism may not use every step.
Only part of this genome's gene assignments is listed here.
Class: Organismal Systems > Development and regeneration

Interactions and regulation (reference wiring, genes placed by orthology):
- Ultra-long-chain omega-hydroxy fatty acid binds the complex of 113491012 [KRT2]/113491029 [KRT2]/113491030 [KRT2] + DSG2/113476767 [DSG4].

Genes:
- SPTLC3 (113478291): serine palmitoyltransferase [K00654; EC 2.3.1.50]
- SPTLC2 (113480679): serine palmitoyltransferase [K00654; EC 2.3.1.50]
- SPTLC1 (113489946): serine palmitoyltransferase [K00654; EC 2.3.1.50]
- UGCG (113490206): ceramide glucosyltransferase [K00720; EC 2.4.1.80]
- 113490849: glucosylceramidase-like isoform X1 [K01201; EC 3.2.1.45]
- 113490850: glucosylceramidase-like [K01201; EC 3.2.1.45]
- FURIN (113484039): furin [K01349; EC 3.4.21.75]
- CAPN11 (113478451): calpain-11 [K01367; EC 3.4.22.52]
- BLMH (113487161): bleomycin hydrolase [K01372; EC 3.4.22.40]
- HAL (113491173): histidine ammonia-lyase [K01745; EC 4.3.1.3]
- PPP2R2C (113479110): serine/threonine-protein phosphatase 2A regulatory subunit B [K04354]
- PPP2R2D (113481728): serine/threonine-protein phosphatase 2A regulatory subunit B [K04354]
- PPP2R2B (113485287): serine/threonine-protein phosphatase 2A regulatory subunit B [K04354]
- PPP2R2A (113488072): serine/threonine-protein phosphatase 2A regulatory subunit B [K04354]
- PPP2CB (113479507): serine/threonine-protein phosphatase 2A catalytic subunit beta isoform [K04382; EC 3.1.3.16]
- PPP2CA (113485243): serine/threonine-protein phosphatase 2A catalytic subunit alpha isoform [K04382; EC 3.1.3.16]
- KDSR (113476057): 3-dehydrosphinganine reductase [K04708; EC 1.1.1.102]
- 113487723: transglutaminase 3 [K05620; EC 2.3.2.13]
- 113476929: transglutaminase 5 [K05622; EC 2.3.2.13]
- ABCA12 (113482080): ATP-binding cassette, subfamily A (ABC1), member 12 [K05646]
- TJP1 (113483880): tight junction protein 1 [K05701]
- CLDN12 (113476524): claudin [K06087]
- CLDN20 (113478421): claudin [K06087]
- 113479428: claudin [K06087]
- CLDN23 (113479738): claudin [K06087]
- CLDN2 (113480020): claudin [K06087]
- 113480140: claudin [K06087]
- CLDN10 (113481414): claudin [K06087]
- CLDN14 (113481800): claudin [K06087]
- 113482436: claudin [K06087]
- CLDN34 (113483116): claudin [K06087]
- 113483381: claudin [K06087]
- CLDN1 (113483448): claudin [K06087]
- CLDN16 (113483548): claudin [K06087]
- CLDN11 (113483571): claudin [K06087]
- CLDN18 (113483729): claudin [K06087]
- 113487166: claudin [K06087]
- 113487167: claudin [K06087]
- 113487834: claudin [K06087]
- CLDN19 (113487944): claudin [K06087]
- COL4A1 (113478513): collagen alpha-1(IV) chain [K06237]
- COL4A6 (113479911): collagen alpha-6(IV) chain [K06237]
- COL4A5 (113479912): collagen alpha-5(IV) chain isoform X1 [K06237]
- COL4A2 (113480197): collagen alpha-2(IV) chain [K06237]
- COL4A3 (113483234): collagen alpha-3(IV) chain [K06237]
- COL4A4 (113483293): collagen alpha-4(IV) chain isoform X1 [K06237]
- LAMA3 (113476588): laminin subunit alpha-3 isoform X1 [K06240]
- LAMA5 (113487619): laminin subunit alpha-5 [K06240]
- LAMB3 (113488844): laminin subunit beta-3 isoform X1 [K06244]
- LAMC2 (113482969): laminin subunit gamma-2 [K06246]
- ITGA6 (113482064): integrin alpha-6 isoform X1 [K06485]
- ITGB4 (113486765): integrin beta-4 isoform X1 [K06525]
- DSG2 (113477164): desmoglein 2 [K07597]
- 113476767: desmoglein 4 [K07599]
- COL17A1 (113481536): collagen type XVII alpha [K07603]
- 113489056: keratin, type I cytoskeletal 19-like [K07604]
- 113489060: keratin, type I cytoskeletal 10-like [K07604]
- 113489062: keratin, type I cytoskeletal 19 [K07604]
- 113489063: keratin, type I cytoskeletal 19-like [K07604]
- 113491012: keratin, type II cytoskeletal 4-like [K07605]
- 113491029: keratin, type II cytoskeletal 5-like [K07605]
- 113491030: keratin, type II cytoskeletal 75-like [K07605]
- ST14 (113488432): suppressor of tumorigenicity 14 protein [K08670; EC 3.4.21.109]
- PCSK6 (113484027): proprotein convertase subtilisin/kexin type 6 [K08672; EC 3.4.21.-]
- EPHX2 (113478826): bifunctional epoxide hydrolase 2 [K08726; EC 3.3.2.10, 3.1.3.76]
- SLC27A4 (113486504): solute carrier family 27 (fatty acid transporter), member 1/4 [K08745; EC 6.2.1.-]
- SLC27A1 (113490928): solute carrier family 27 (fatty acid transporter), member 1/4 [K08745; EC 6.2.1.-]
- ELOVL1 (113482593): elongation of very long chain fatty acids protein 1 [K10247; EC 2.3.1.199]
- ELOVL4 (113477647): elongation of very long chain fatty acids protein 4 [K10249; EC 2.3.1.199]
- DSP (113476518): desmoplakin [K10381]
- DST (113478382): dystonin [K10382]
- EVPL (113486857): envoplakin [K10383]
- PPL (113485526): periplakin [K10386]
- PKP1 (113489013): plakophilin 1 [K10387]
- PPP2R3B (113476647): serine/threonine-protein phosphatase 2A regulatory subunit B'' [K11583]
- PPP2R3C (113480347): serine/threonine-protein phosphatase 2A regulatory subunit B'' [K11583]
- 113483712: serine/threonine-protein phosphatase 2A regulatory subunit B'' [K11583]
- PPP2R5D (113477981): serine/threonine-protein phosphatase 2A regulatory subunit B' [K11584]
- PPP2R5A (113478568): serine/threonine-protein phosphatase 2A regulatory subunit B' [K11584]
- PPP2R5E (113480555): serine/threonine-protein phosphatase 2A regulatory subunit B' [K11584]
- PPP2R5C (113480610): serine/threonine-protein phosphatase 2A regulatory subunit B' [K11584]
- PKP2 (113491455): plakophilin 2 [K12642]
- ABHD5 (113476983): 1-acylglycerol-3-phosphate O-acyltransferase ABHD5 [K13699; EC 2.3.1.51]
- COL7A1 (113484820): collagen type VII alpha [K16628]
- PNPLA1 (113489012): omega-hydroxyceramide transacylase [K16813; EC 2.3.1.296]
- GBA2 (113489809): non-lysosomal glucosylceramidase [K17108; EC 3.2.1.45]
- 113488618: trichohyalin [K18626]
- S100A11 (113488617): protein S100-A11/13 [K23765]
- CERS3 (113484146): very-long-chain ceramide synthase / ultra-long-chain ceramide synthase [K24622; EC 2.3.1.297, 2.3.1.298]
- KAZN (113487869): kazrin [K28344]
- PKP3 (113480955): plakophilin 3 [K28841]
